Naphthalene degradation - Orrella dioscoreae
KEGG pathway odi00626
Organism: Orrella dioscoreae (Prokaryotes > Bacteria > Betaproteobacteria > Orrella)
Projected from a reference pathway through KEGG orthologs, so not all of it need apply to this organism.
Class: Metabolism > Xenobiotics biodegradation and metabolism

Reactions:
1-Hydroxymethylnaphthalene => 1-Naphthaldehyde. 1-Hydroxymethylnaphthalene + NAD+ <=> 1-Naphthaldehyde + NADH + H+ (R06917, EC 1.1.1.1). Catalysed by S-(hydroxymethyl)glutathione dehydrogenase / alcohol dehydrogenase: ODI_R3570.
(2-Naphthyl)methanol => 2-Naphthaldehyde. (2-Naphthyl)methanol + NAD+ <=> 2-Naphthaldehyde + NADH + H+ (R06927, EC 1.1.1.1). Catalysed by S-(hydroxymethyl)glutathione dehydrogenase / alcohol dehydrogenase: ODI_R3570.

Compounds on the reference map, across all species:
Catechol; Succinyl-CoA; 2,5-Dihydroxybenzoate; Salicylate; Naphthalene; (2-Naphthyl)methanol; 2,3-Dihydroxytoluene; Naphthalene-1,2-diol; 1-Hydroxy-2-naphthoate; cis-1,2-Dihydronaphthalene-1,2-diol; Salicylaldehyde; trans-o-Hydroxybenzylidenepyruvate; 2-Hydroxychromene-2-carboxylate; 4-Methylcatechol; 1-Methylnaphthalene; cis-1,2-Dihydroxy-1,2-dihydro-8-methylnaphthalene; 1,2-Dihydroxy-8-methylnaphthalene; 2-Hydroxy-8-methylchromene-2-carboxylate; 2-Hydroxy-3-methylbenzalpyruvate; 3-Methylsalicylaldehyde; 3-Methylsalicylate; 1-Hydroxymethylnaphthalene; 1-Naphthaldehyde; 1-Naphthoic acid; cis-1,2-Dihydroxy-1,2-dihydro-8-carboxynaphthalene; 1,2-Dihydroxy-8-carboxynaphthalene; 2-Carboxy-2-hydroxy-8-carboxychromene; 2-Hydroxy-3-carboxybenzalpyruvate; 3-Formylsalicylic acid; 2-Hydroxyisophthalic acid; 2-Methylnaphthalene; 2-Naphthaldehyde; 4-Formylsalicylic acid; 2-Naphthoic acid; cis-1,2-Dihydroxy-1,2-dihydro-7-methylnaphthalene; 4-Methylsalicylate; cis-1,2-Dihydroxy-1,2-dihydro-7-hydroxymethylnaphthalene; 1,2-Dihydroxy-7-hydroxymethylnaphthalene; 2-Hydroxy-7-hydroxymethylchromene-2-carboxylate; 2-Hydroxy-4-hydroxymethylbenzalpyruvate; 4-Hydroxymethylsalicylaldehyde; 4-Hydroxymethylsalicylate; 4-Hydroxymethylcatechol; 5,6,7,8-Tetrahydro-2-naphthoic acid; cis-2-Carboxycyclohexyl-acetic acid; Decahydro-2-naphthoic acid; Tetralin; 2-Naphtylmethylsuccinic acid; Naphthyl-2-methyl-succinyl-CoA; Naphthyl-2-methylene-succinyl-CoA; Naphthyl-2-hydroxymethyl-succinyl CoA; Naphthyl-2-oxomethyl-succinyl-CoA; 2-Naphthoyl-CoA; 1,6-Naphthalenedisulfonic acid; 2,6-Naphthalenedisulfonic acid; 1,2-Dihydroxynaphthalene-6-sulfonate; (Z)-4-(2-Hydroxy-5-sulfonatophenyl)-2-oxo-3-butenoate; 5-Sulfosalicylate; 1-Naphthalenesulfonic acid; 2-Naphthalenesulfonic acid

Related pathways:
Tyrosine metabolism; Benzoate degradation
